(R)-pantothenate biosynthesis in Tenebrionibacter intestinalis

Class: Cofactor biosynthesis. Proteins placed by automatic annotation (unreviewed entries).

Sub-pathway: (R)-pantoate from 3-methyl-2-oxobutanoate
Step 1 of 2: 3-methyl-2-oxobutanoate hydroxymethyltransferase (EC 2.1.2.11). Genes: panB (JJB97_01425, A0A8K0V076)
  (6R)-5,10-methylene-5,6,7,8-tetrahydrofolate + 3-methyl-2-oxobutanoate + H2O = 2-dehydropantoate + (6S)-5,6,7,8-tetrahydrofolate [RHEA:11824]
Step 2 of 2: 2-dehydropantoate 2-reductase (EC 1.1.1.169). Genes: panE (JJB97_04365, A0A8K0V0J3)
  (R)-pantoate + NADP(+) = 2-dehydropantoate + NADPH + H(+) [RHEA:16233]

Sub-pathway: beta-alanine from L-aspartate
Step 1 of 1: aspartate 1-decarboxylase (EC 4.1.1.11). Genes: panD (JJB97_01415, A0A8K0UZ76)
  L-aspartate + H(+) = beta-alanine + CO2 [RHEA:19497]

Sub-pathway: (R)-pantothenate from (R)-pantoate and beta-alanine
Step 1 of 1: pantoate--beta-alanine ligase (AMP-forming) (EC 6.3.2.1). Genes: panC (JJB97_01420, A0A8K0V4K4)
  (R)-pantoate + beta-alanine + ATP = (R)-pantothenate + AMP + diphosphate + H(+) [RHEA:10912]
